L-leucine biosynthesis in Woeseia oceani

Class: Amino-acid biosynthesis. Proteins placed by automatic annotation (unreviewed entries).

Sub-pathway: L-leucine from 3-methyl-2-oxobutanoate
Step 1 of 4: 2-isopropylmalate synthase (EC 2.3.3.13). Genes: leuA (BA177_09645, A0A193LFW7)
  3-methyl-2-oxobutanoate + acetyl-CoA + H2O = (2S)-2-isopropylmalate + CoA + H(+) [RHEA:21524]
Step 2 of 4: 3-isopropylmalate dehydratase (EC 4.2.1.33). Genes: leuC (BA177_09655, A0A193LFZ9), leuD (BA177_09660, A0A193LG42)
  (2R,3S)-3-isopropylmalate = (2S)-2-isopropylmalate [RHEA:32287]
Step 3 of 4: 3-isopropylmalate dehydrogenase (EC 1.1.1.85). Genes: leuB (BA177_09665, A0A193LGE1)
  (2R,3S)-3-isopropylmalate + NAD(+) = 4-methyl-2-oxopentanoate + CO2 + NADH [RHEA:32271]
Step 4 of 4: branched-chain-amino-acid transaminase (EC 2.6.1.42). Genes: ilvE (BA177_09650, A0A193LG43)
  L-isoleucine + 2-oxoglutarate = (S)-3-methyl-2-oxopentanoate + L-glutamate [RHEA:24801]
  L-valine + 2-oxoglutarate = 3-methyl-2-oxobutanoate + L-glutamate [RHEA:24813]
  L-leucine + 2-oxoglutarate = 4-methyl-2-oxopentanoate + L-glutamate [RHEA:18321]
